Organism: Secale cereale
Source: MapMan bin assignment (PLAZA 5.0)

Genes assigned to this bin (229):
GWHGASIY033575, GWHGASIY017558, GWHGASIY021359, GWHGASIY018154, GWHGASIY012483, GWHGASIY030152, GWHGASIY027630, GWHGASIY012697, GWHGASIY026353, GWHGASIY032567, GWHGASIY040183, GWHGASIY041979, GWHGASIY042973, GWHGASIY035974, GWHGASIY042472, GWHGASIY027625, GWHGASIY001088, GWHGASIY020954, GWHGASIY014981, GWHGASIY006496, GWHGASIY000230, GWHGASIY024642, GWHGASIY009532, GWHGASIY041535, GWHGASIY001091,
GWHGASIY033316, GWHGASIY034157, GWHGASIY000078, GWHGASIY034897, GWHGASIY027632, GWHGASIY041509, GWHGASIY041036, GWHGASIY030317, GWHGASIY001089, GWHGASIY013319, GWHGASIY011417, GWHGASIY003484, GWHGASIY011100, GWHGASIY021357, GWHGASIY042097, GWHGASIY022422, GWHGASIY011399, GWHGASIY001535, GWHGASIY021378, GWHGASIY037872, GWHGASIY006033, GWHGASIY042465, GWHGASIY011660, GWHGASIY022819, GWHGASIY014282,
GWHGASIY022742, GWHGASIY010676, GWHGASIY042766, GWHGASIY006494, GWHGASIY042781, GWHGASIY042086, GWHGASIY021720, GWHGASIY031120, GWHGASIY018979, GWHGASIY023068, GWHGASIY021282, GWHGASIY039553, GWHGASIY037798, GWHGASIY021727, GWHGASIY013412, GWHGASIY016480, GWHGASIY011758, GWHGASIY016197, GWHGASIY021706, GWHGASIY043618, GWHGASIY023069, GWHGASIY038254, GWHGASIY027805, GWHGASIY009483, GWHGASIY020817,
GWHGASIY029407, GWHGASIY037651, GWHGASIY009877, GWHGASIY037517, GWHGASIY011757, GWHGASIY021364, GWHGASIY027381, GWHGASIY000993, GWHGASIY022834, GWHGASIY030239, GWHGASIY033317, GWHGASIY022420, GWHGASIY028154, GWHGASIY022016, GWHGASIY034774, GWHGASIY000249, GWHGASIY022156, GWHGASIY034305, GWHGASIY022745, GWHGASIY032084, GWHGASIY024640, GWHGASIY021475, GWHGASIY032794, GWHGASIY008730, GWHGASIY039816,
GWHGASIY018533, GWHGASIY027382, GWHGASIY000857, GWHGASIY032906, GWHGASIY018459, GWHGASIY026295, GWHGASIY042056, GWHGASIY012677, GWHGASIY011661, GWHGASIY016699, GWHGASIY000056, GWHGASIY030817, GWHGASIY015307, GWHGASIY011198, GWHGASIY025380, GWHGASIY000863, GWHGASIY041728, GWHGASIY035750, GWHGASIY018039, GWHGASIY011203, GWHGASIY029641, GWHGASIY018315, GWHGASIY043341, GWHGASIY005101, GWHGASIY012772,
GWHGASIY021740, GWHGASIY012375, GWHGASIY021869, GWHGASIY023453, GWHGASIY039813, GWHGASIY042105, GWHGASIY036100, GWHGASIY013307, GWHGASIY041730, GWHGASIY002547, GWHGASIY021365, GWHGASIY013948, GWHGASIY011673, GWHGASIY027254, GWHGASIY027253, GWHGASIY011670, GWHGASIY018479, GWHGASIY039957, GWHGASIY021719, GWHGASIY011671, GWHGASIY021473, GWHGASIY036442, GWHGASIY033252, GWHGASIY033322, GWHGASIY029199,
GWHGASIY039674, GWHGASIY011395, GWHGASIY021281, GWHGASIY042685, GWHGASIY013580, GWHGASIY022835, GWHGASIY042315, GWHGASIY041731, GWHGASIY035745, GWHGASIY010164, GWHGASIY042091, GWHGASIY018458, GWHGASIY011675, GWHGASIY028413, GWHGASIY042087, GWHGASIY000058, GWHGASIY036352, GWHGASIY039956, GWHGASIY030318, GWHGASIY037519, GWHGASIY011680, GWHGASIY002155, GWHGASIY027619, GWHGASIY017897, GWHGASIY006240,
GWHGASIY027622, GWHGASIY020206, GWHGASIY014040, GWHGASIY043171, GWHGASIY037518, GWHGASIY001087, GWHGASIY010530, GWHGASIY003649, GWHGASIY013949, GWHGASIY012136, GWHGASIY033217, GWHGASIY041210, GWHGASIY011188, GWHGASIY018529, GWHGASIY041620, GWHGASIY018457, GWHGASIY013306, GWHGASIY000551, GWHGASIY043068, GWHGASIY030584, GWHGASIY041565, GWHGASIY000231, GWHGASIY023506, GWHGASIY022833, GWHGASIY023505,
GWHGASIY023621, GWHGASIY021358, GWHGASIY030594, GWHGASIY038742, GWHGASIY011674, GWHGASIY023479, GWHGASIY022920, GWHGASIY013744, GWHGASIY021361, GWHGASIY000067, GWHGASIY037320, GWHGASIY009651, GWHGASIY002633, GWHGASIY002154, GWHGASIY041737, GWHGASIY037115, GWHGASIY000941, GWHGASIY032308, GWHGASIY042588, GWHGASIY043041, GWHGASIY037522, GWHGASIY041508, GWHGASIY000060, GWHGASIY001315, GWHGASIY006035,
GWHGASIY041736, GWHGASIY011401, GWHGASIY006746, GWHGASIY036501

MapMan bin: Enzyme classification > EC_2 transferases > EC_2.3 acyltransferase
Identifier: 50.2.3
Parent bin: Enzyme classification > EC_2 transferases
